CTP biosynthesis via de novo pathway in Desulfovibrio ferrophilus

Class: Pyrimidine metabolism. Proteins placed by automatic annotation (unreviewed entries).

Sub-pathway: UDP from UMP (UMPK route)
Step 1 of 1: UMP kinase (EC 2.7.4.22). Genes: pyrH (DFE_1902, A0A2Z6AZI2)
  UMP + ATP = UDP + ADP [RHEA:24400]

Sub-pathway: CTP from UDP
Step 2 of 2: CTP synthase (glutamine hydrolyzing) (EC 6.3.4.2). Genes: pyrG (DFE_0841, A0A2Z6AWD5)
  UTP + L-glutamine + ATP + H2O = CTP + L-glutamate + ADP + phosphate + 2 H(+) [RHEA:26426]
  UTP + NH4(+) + ATP = CTP + ADP + phosphate + 2 H(+) [RHEA:16597]
  L-glutamine + H2O = L-glutamate + NH4(+) [RHEA:15889]
